Organism: Phaeomoniella chlamydospora. Proteins placed by automatic annotation (unreviewed entries).

Sub-pathway: L-arginine from L-ornithine and carbamoyl phosphate
Step 3 of 3: argininosuccinate lyase (EC 4.3.2.1). Genes: UCRPC4_g02677 (A0A0G2ENJ1)
  2-(N(omega)-L-arginino)succinate = fumarate + L-arginine [RHEA:24020]

Sub-pathway: N(2)-acetyl-L-ornithine from L-glutamate
Step 1 of 4: amino-acid N-acetyltransferase (EC 2.3.1.1). Genes: UCRPC4_g05302 (A0A0G2E499)
  L-glutamate + acetyl-CoA = N-acetyl-L-glutamate + CoA + H(+) [RHEA:24292]
Step 1 of 4: amino-acid N-acetyltransferase (EC 2.3.1.1); glutamate N-acetyltransferase (EC 2.3.1.35). Genes: UCRPC4_g04575 (A0A0G2EA34)
  L-glutamate + acetyl-CoA = N-acetyl-L-glutamate + CoA + H(+) [RHEA:24292]
  N(2)-acetyl-L-ornithine + L-glutamate = N-acetyl-L-glutamate + L-ornithine [RHEA:15349]

Not placed at a step:
Other members. Genes: UCRPC4_g02924 (A0A0G2EMX2), UCRPC4_g06283 (A0A0G2FUH6)

Pathway: L-arginine biosynthesis (amino-acid biosynthesis) in Phaeomoniella chlamydospora.
